Pathway: Sulfur metabolism - Pecten maximus (king scallop)
KEGG pathway pmax00920
Organism: Pecten maximus (king scallop) (Eukaryotes > Animals > other Protostomes > Mollusks)
Genes are placed on KEGG's reference pathway by orthology. The organism may not use every step.
Class: Metabolism > Energy metabolism

Sulfur is an essential element for life and the metabolism of organic sulfur compounds plays an important role in the global sulfur cycle. Sulfur occurs in various oxidation states ranging from +6 in sulfate to -2 in sulfide (H2S). Sulfate reduction can occur in both an energy consuming assimilatory pathway and an energy producing dissimilatory pathway. The assimilatory pathway, which is found in a wide range of organisms, produces reduced sulfur compounds for the biosynthesis of S-containing amino acids and does not lead to direct excretion of sulfide. In the dissimilatory pathway, which is restricted to obligatory anaerobic bacterial and archaeal lineages, sulfate (or sulfur) is the terminal electron acceptor of the respiratory chain producing large quantities of inorganic sulfide. Both pathways start from the activation of sulfate by reaction with ATP to form adenylyl sulfate (APS). In the assimilatory pathway APS is converted to 3'-phosphoadenylyl sulfate (PAPS) and then reduced to sulfite, and sulfite is further reduced to sulfide by the assimilatory sulfite reductase. In the dissimilatory pathway APS is directly reduced to sulfite, and sulfite is further reduced to sulfide by the dissimilatory sulfite reductase. The capacity for oxidation of sulfur is quite widespread among bacteria and archaea, comprising phototrophs and chemolithoautotrophs. The SOX (sulfur-oxidation) system is a well-known sulfur oxidation pathway and is found in both photosynthetic and non-photosynthetic sulfur-oxidizing bacteria. Green sulfur bacteria and purple sulfur bacteria carry out anoxygenic photosynthesis with reduced sulfur compounds such as sulfide and elemental sulfur, as well as thiosulfate (in some species with the SOX system), as the electron donor for photoautotrophic growth. In some chemolithoautotrophic sulfur oxidizers (such as Thiobacillus denitrificans), it has been suggested that dissimilatory sulfur reduction enzymes operate in the reverse direction, forming a sulfur oxidation pathway from sulfite to APS and then to sulfate.

Reactions
* Sulfate <=> Adenylyl sulfate. ATP + Sulfate <=> Diphosphate + Adenylyl sulfate (R00529, EC 2.7.7.4). Catalysed by 3'-phosphoadenosine 5'-phosphosulfate synthase: 117321772.
* Adenylyl sulfate => 3'-Phosphoadenylyl sulfate. ATP + Adenylyl sulfate <=> ADP + 3'-Phosphoadenylyl sulfate (R00509, EC 2.7.1.25). Catalysed by 3'-phosphoadenosine 5'-phosphosulfate synthase: 117321772.
* Sulfite <=> Hydrogen sulfide. Hydrogen sulfide + 3 NADP+ + 3 H2O <=> Sulfite + 3 NADPH + 3 H+ (R00858, EC 1.8.1.2). Catalysed by sulfite reductase (NADPH) flavoprotein alpha-component: 117316773.
* O-Acetyl-L-serine + Hydrogen sulfide => L-Cysteine. O-Acetyl-L-serine + Hydrogen sulfide <=> L-Cysteine + Acetate (R00897, EC 2.5.1.47). Catalysed by cysteine synthase: 117323779.
* 3'-Phosphoadenylyl sulfate => Adenylyl sulfate. 3'-Phosphoadenylyl sulfate + H2O <=> Adenylyl sulfate + Orthophosphate (R00508, EC 3.1.3.7). Catalysed by 3'(2'), 5'-bisphosphate nucleotidase: 117324506; Golgi-resident PAP phosphatase: 117325296.
* Sulfite => Sulfate. Sulfite + Oxygen + H2O <=> Sulfate + Hydrogen peroxide (R00533, EC 1.8.3.1). Catalysed by sulfite oxidase: 117340777.
* Hydrogen sulfide => S-Sulfanylglutathione. Hydrogen sulfide + Glutathione + Quinone <=> S-Sulfanylglutathione + Hydroquinone (R11929, EC 1.8.5.8). Catalysed by eukaryotic sulfide quinone oxidoreductase: 117315362.
* S-Sulfanylglutathione => Sulfite. S-Sulfanylglutathione + Oxygen + H2O <=> Glutathione + Sulfite (R08678, EC 1.13.11.18). Catalysed by sulfur dioxygenase: 117341459.
* Methanethiol => Hydrogen sulfide. Methanethiol + Oxygen + H2O <=> Hydrogen sulfide + Formaldehyde + Hydrogen peroxide (R01851, EC 1.8.3.4). Catalysed by methanethiol oxidase: 117342863.
* Thiosulfate => Sulfite. Thiosulfate + Cyanide ion <=> Sulfite + Thiocyanate (R01931, EC 2.8.1.1). Catalysed by thiosulfate/3-mercaptopyruvate sulfurtransferase: 117332660.
